Phytohormone action > strigolactone > biosynthesis > carotenoid cleavage dioxygenase (CCD7)
Amborella trichopoda, MapMan bin assignment (PLAZA 5.0)

Identifier: 11.9.1.2
Parent bin: Phytohormone action > strigolactone > biosynthesis

Genes assigned to this bin (1):
- ATR0057G126
